# Cellular respiration > tricarboxylic acid cycle > 2-oxoglutarate dehydrogenase complex

Organism: Secale cereale
Source: MapMan bin assignment (PLAZA 5.0)

Cellular respiration > tricarboxylic acid cycle > 2-oxoglutarate dehydrogenase complex > component E1 (3):
GWHGASIY006049, GWHGASIY008642, GWHGASIY006042

Cellular respiration > tricarboxylic acid cycle > 2-oxoglutarate dehydrogenase complex > component E2 (2):
- GWHGASIY018641
- GWHGASIY041820

Cellular respiration > tricarboxylic acid cycle > 2-oxoglutarate dehydrogenase complex > dihydrolipoamide dehydrogenase component E3 (3):
- GWHGASIY000717
- GWHGASIY001395
- GWHGASIY001398

Identifier: 2.3.4
Parent bin: Cellular respiration > tricarboxylic acid cycle
Child terms with annotated genes: Cellular respiration > tricarboxylic acid cycle > 2-oxoglutarate dehydrogenase complex > component E1 (3); Cellular respiration > tricarboxylic acid cycle > 2-oxoglutarate dehydrogenase complex > component E2 (2); Cellular respiration > tricarboxylic acid cycle > 2-oxoglutarate dehydrogenase complex > dihydrolipoamide dehydrogenase component E3 (3)
